Tricarboxylic acid cycle in Zancudomyces culisetae

Class: Carbohydrate metabolism. Proteins placed by automatic annotation (unreviewed entries).

Sub-pathway: succinate from succinyl-CoA (ligase route)
Step 1 of 1: succinate--CoA ligase (ADP-forming) (EC 6.2.1.5). Genes: AX774_g7777 (A0A1R1PCX3), AX774_g1656 (A0A1R1PD28), AX774_g375 (A0A1R1PYL8)
  succinate + ATP + CoA = succinyl-CoA + ADP + phosphate [RHEA:17661]

Sub-pathway: fumarate from succinate (eukaryal route)
Step 1 of 1: succinate dehydrogenase (EC 1.3.5.1). Genes: AX774_g8249 (A0A1R1PBM3), AX774_g313 (A0A1R1PYT0)
  a quinone + succinate = fumarate + a quinol [RHEA:40523]
